MapMan bin: RNA processing > pre-mRNA splicing > U2-type-intron-specific major spliceosome > U4/U6 U5 small nuclear ribonucleoprotein particle (snRNP) > protein factor (USP39)
Species: Beta vulgaris
Database: MapMan bin assignment (PLAZA 5.0)
Identifier: 16.2.1.5.4
Parent bin: RNA processing > pre-mRNA splicing > U2-type-intron-specific major spliceosome > U4/U6 U5 small nuclear ribonucleoprotein particle (snRNP)

Genes assigned to this bin (1):
- EL10Ac8g20189
